One subsystem of EMBL GEMs Bacillus coagulans DSM 1 ATCC 7050, a genome-scale metabolic model of Bacillus coagulans DSM 1 ATCC 7050: 3 reactions and 2 genes.
The model file names no subsystems; reactions are grouped by the subsystem or pathway that their identifiers have in BiGG, VMH, KEGG or MetaCyc, so a group may be only a fragment of its pathway.

reaction | equation | compartment | EC | gene rule | PMID
L-2,3,4,5-tetrahydrodipicolinate N2-acetyltransferase | Acetyl-CoA + H2O + 2,3,4,5-Tetrahydrodipicolinate => CoA + N-Acetyl-L-2-amino-6-oxopimelate | cytosol | 2.3.1.89 | BF29_RS15815 | -
E N-acetyl-L,L-diaminopimelate aminotransferase | L-Glutamate + N-Acetyl-L-2-amino-6-oxopimelate <=> 2-Oxoglutarate + N6-Acetyl-LL-2,6-diaminoheptanedioate | cytosol | 2.6.1.- | BF29_RS02670 | -
N-acetyl-L,L-diaminopimelate deacetylase | H2O + N6-Acetyl-LL-2,6-diaminoheptanedioate <=> LL-2,6-Diaminoheptanedioate + Acetate | cytosol | 3.5.1.47 | - | -

Subsystem: Lysine biosynthesis